CDP-diacylglycerol biosynthesis in Fimbriiglobus ruber

Class: Phospholipid metabolism. Proteins placed by automatic annotation (unreviewed entries).

Sub-pathway: CDP-diacylglycerol from sn-glycerol 3-phosphate
Step 3 of 3: phosphatidate cytidylyltransferase (EC 2.7.7.41). Genes: FRUB_02315 (A0A225DTK7)
  a 1,2-diacyl-sn-glycero-3-phosphate + CTP + H(+) = a CDP-1,2-diacyl-sn-glycerol + diphosphate [RHEA:16229]
